Allantoin Degradation (Anaerobic) (SMP0478840)

Organism: Parasutterella excrementihominis YIT 11859
Category: Metabolite Pathway / Metabolic
Propagated by homology from SMP0002064

Summary
Allantoin can be degraded in anaerobic conditions. The first step involves allantoin being degraded by an allantoinase resulting in an allantoate. This compound in turn is metabolized by reacting with water and 2 hydrogen ions through an allantoate amidohydrolase resulting in the release of a carbon dioxide, ammonium and an S-ureidoglycine. The latter compund is further degrades through a S-ureidoglycine aminohydrolase resulting in the release of an ammonium and an S-ureidoglycolate. S-ureidoglycolate can be metabolized into oxalurate by two different reactions. The first reactions involves a NAD driven ureidoglycolate dehydrogenase resulting in the release of a hydrogen ion , an NADH and a oxalurate. On the other hand S-ureidoglycolate can react with NADP resulting in the release of an NADPH, a hydroge ion and an oxalurate. It is hypothesized that oxalurate can interact with a phosphate and release a a carbamoyl phosphate and an oxamate. The carbamoyl phosphate can be further degraded by reacting with an ADP, and a hydrogen ion through a carbamate kinase resulting in the release of an ammonium , ATP and carbon dioxide

Proteins
Molybdopterin oxidoreductase; Aspartokinase

Genes in the diagram
HMPREF9439_00692, HMPREF9439_00641, HMPREF9439_02123, HMPREF9439_00940, HMPREF9439_00238

Compounds and other labels in the diagram
(S)-(+)-allantoin; (S)-Ureidoglycolic acid; Adenosine diphosphate; Adenosine triphosphate; Allantoic acid; Ammonium; Carbamoyl phosphate; Carbon dioxide; Hydrogen Ion; NAD; NADH; NAD  H+; NADP; NADPH; Oxalureate; Oxamate; Phosphate; Protein; S-ureidoglycine; Water